Organism: Canis familiaris

Inferred computationally, by protein orthology, from the curated human pathway; names of forms and residue numbers follow that pathway's proteins.

Steps (the source gives no order; links and order are inferred where one step's product is used by another):

Step 1: BRISC complex deubiquitinates NLRP3
Equation: H2O + BRISC complex:K63polyUb-NLRP3 → BRISC complex:NLRP3 + K63polyUb
Takes place in: cytosol
Catalyst: BRISC complex:K63polyUb-NLRP3, K63-linked deubiquitinase activity (active unit: FUNDC2)
Where:
  BRISC complex:K63polyUb-NLRP3 = complex of BRISC complex, K63polyUb-NLRP3
  BRISC complex = complex of BABAM2, FUNDC2, ABRAXAS2, BABAM1
  K63polyUb-NLRP3: with ubiquitinylated lysine
  BRISC complex:NLRP3 = complex of BRISC complex, NLRP3
PMID: 30787184, 19214193, 33107021, 23246432, 19918053
Leads to: step 3

Step 2: STAMBP binds STAM
Equation: STAMBP + STAM → STAMBP:STAM
Takes place in: cytosol
Where:
  STAMBP:STAM = complex of STAMBP, STAM
PMID: 16716190, 16431367, 20159979, 15314065, 17078930, 10383417
Leads to: step 3

Step 3: STAMBPL1 is a deubiquitinase
Equation: K63polyUb → K63-Ub
Takes place in: cytosol
Catalyst: STAMBPL1, K63-linked deubiquitinase activity
Activators (+): STAMBP:STAM
Where:
  K63-Ub = any of Ub-63-RPS27A(1-76) homologue A0A8I3NUE4, Ub-63-UBA52(1-76) homologue A0A8I3PFZ3, Ub-63-UBB(1-76) (RPS27A), Ub-63-UBC(1-76) (UBA52)
  Ub-63-RPS27A(1-76) homologue A0A8I3NUE4: with ubiquitinylated lysine at 63
  Ub-63-UBA52(1-76) homologue A0A8I3PFZ3: with ubiquitinylated lysine at 63
  Ub-63-UBB(1-76) (RPS27A): with ubiquitinylated lysine at 63
  Ub-63-UBC(1-76) (UBA52): with ubiquitinylated lysine at 63
PMID: 18758443, 12810066, 14728725

Step 4: BRCA1-A complex deubiquitinates K63polyUb-histone H2A
Equation: H2O + BRCA1-A Complex:K63polyUb-histone H2A → K63polyUb + BRCA1-A Complex:Histone H2A
Takes place in: nucleoplasm
Catalyst: BRCA1-A Complex:K63polyUb-histone H2A, K63-linked deubiquitinase activity (active unit: FUNDC2)
Where:
  BRCA1-A Complex:K63polyUb-histone H2A = complex of BRCA1-A Complex, K63polyUb-histone H2A
  BRCA1-A Complex = complex of UIMC1, BABAM2, BABAM1, FUNDC2, BRCA1:BARD1, phospho-ABRAXAS1
  BRCA1:BARD1 = any of BRCA1:BARD1, K6PolyUb-BRCA1:K6PolyUb-BARD1
  K6PolyUb-BRCA1:K6PolyUb-BARD1 = complex of K6PolyUb-BARD1, K6PolyUb-BRCA1
  K6PolyUb-BARD1: with ubiquitinylated lysine
  K6PolyUb-BRCA1: with ubiquitinylated lysine
  phospho-ABRAXAS1: with O-phospho-L-serine at 406
  K63polyUb-histone H2A = any of K63polyUb-histone HIST1H2A, K63polyUb-histone HIST2H2A, K63polyUb-HIST3H2A homologue H2AC25
  K63polyUb-histone HIST1H2A = any of H2AC1 {ubiquitinylated lysine at 120}, K63polyUb-HIST1H2AB homologue A0A8I3NZV6, H2AC6 {ubiquitinylated lysine at 120}, K63polyUb-HIST1H2AD homologue H2AC16, K63polyUb-HIST1H2AG homologue H2AC15, K63polyUb-HIST1H2AH homologue H2AC13, H2AC4 {ubiquitinylated lysine at 120}
  K63polyUb-HIST1H2AB homologue A0A8I3NZV6: with ubiquitinylated lysine at 120
  K63polyUb-HIST1H2AD homologue H2AC16: with ubiquitinylated lysine at 120
  K63polyUb-HIST1H2AG homologue H2AC15: with ubiquitinylated lysine at 120
  K63polyUb-HIST1H2AH homologue H2AC13: with ubiquitinylated lysine at 120
  K63polyUb-histone HIST2H2A = any of K63polyUb-HIST2H2AB homologue H2AC21, K63polyUb-HIST2H2AC homologue A0A8I3NGV0
  K63polyUb-HIST2H2AB homologue H2AC21: with ubiquitinylated lysine at 120
  K63polyUb-HIST2H2AC homologue A0A8I3NGV0: with ubiquitinylated lysine at 120
  K63polyUb-HIST3H2A homologue H2AC25: with ubiquitinylated lysine at 120
  BRCA1-A Complex:Histone H2A = complex of BRCA1-A Complex, Histone H2A
  Histone H2A = any of Histone HIST1H2A, Histone HIST2H2A, HIST3H2A homologue H2AC25
  Histone HIST1H2A = any of H2AC1, A0A8I3NZV6, H2AC6, HIST1H2AD homologue H2AC16, HIST1H2AG homologue H2AC15, HIST1H2AH homologue H2AC13, H2AC4
  Histone HIST2H2A = any of HIST2H2AB homologue H2AC21, HIST2H2AC homologue A0A8I3NGV0
PMID: 22649782, 19202061

Step 5: MYSM1 deubiquitinates Histone H2A
Equation: H2O + MYSM1:EP300:KAT2B:Ub-histone H2A → MYSM1:EP300:KAT2B:Histone H2A + Ubiquitin
Takes place in: nucleoplasm
Catalyst: MYSM1:EP300:KAT2B:Ub-histone H2A, cysteine-type deubiquitinase activity (EC 3.4.19.12)
Where:
  MYSM1:EP300:KAT2B:Ub-histone H2A = complex of MYSM1:EP300:KAT2B, Ub-histone H2A
  MYSM1:EP300:KAT2B = complex of MYSM1, EP300, KAT2B
  Ub-histone H2A = any of Ub-HIST3H2A homologue H2AC25, Ub-histone HIST2H2A, Ub-histone HIST1 H2A
  Ub-HIST3H2A homologue H2AC25: with ubiquitinylated lysine at 120
  Ub-histone HIST2H2A = any of Ub-HIST2H2AB homologue H2AC21, Ub-HIST2H2AC homologue A0A8I3NGV0
  Ub-HIST2H2AB homologue H2AC21: with ubiquitinylated lysine at 120
  Ub-HIST2H2AC homologue A0A8I3NGV0: with ubiquitinylated lysine at 120
  Ub-histone HIST1 H2A = any of H2AC1 {ubiquitinylated lysine at 120}, Ub-HIST1H2AB homologue A0A8I3NZV6, H2AC6 {ubiquitinylated lysine at 120}, Ub-HIST1H2AD homologue H2AC16, Ub-HIST1H2AG homologue H2AC15, Ub-HIST1H2AH homologue H2AC13, H2AC4 {ubiquitinylated lysine at 120}
  Ub-HIST1H2AB homologue A0A8I3NZV6: with ubiquitinylated lysine at 120
  Ub-HIST1H2AD homologue H2AC16: with ubiquitinylated lysine at 120
  Ub-HIST1H2AG homologue H2AC15: with ubiquitinylated lysine at 120
  Ub-HIST1H2AH homologue H2AC13: with ubiquitinylated lysine at 120
  MYSM1:EP300:KAT2B:Histone H2A = complex of MYSM1:EP300:KAT2B, Histone H2A
  Ubiquitin = any of RPS27A(1-76) homologue A0A8I3NUE4, UBA52(1-76) homologue A0A8I3PFZ3, RPS27A(1-76), UBA52(1-76)
PMID: 17707232

Participating genes (29): A0A8I3NGV0, A0A8I3NUE4, A0A8I3NZV6, A0A8I3PFZ3, ABRAXAS1, ABRAXAS2, BABAM1, BABAM2, BARD1, BRCA1, EP300, FUNDC2, H2AC1, H2AC13, H2AC15, H2AC16, H2AC21, H2AC25, H2AC4, H2AC6, KAT2B, MYSM1, NLRP3, RPS27A, STAM, STAMBP, STAMBPL1, UBA52, UIMC1

Pathway: Metalloprotease DUBs
Reactome R-CFA-5689901

Part of: Deubiquitination

PMID: 14737182, 12183636, 23845989, 12183637